Organism: Neisseria lactamica. Proteins placed by automatic annotation (unreviewed entries).

Member: aconitate hydratase (EC 4.2.1.3); 2-methylisocitrate dehydratase (EC 4.2.1.99). Genes: acnB (NCTC10616_01120, A0A378VKD9)
  citrate = D-threo-isocitrate [RHEA:10336]
  (2S,3R)-3-hydroxybutane-1,2,3-tricarboxylate = 2-methyl-cis-aconitate + H2O [RHEA:17941]

Pathway: propanoate degradation (organic acid metabolism) in Neisseria lactamica.
